Organism: Edwardsiella tarda FL6-60. Proteins placed by automatic annotation (unreviewed entries).

Sub-pathway: D-ribose 5-phosphate from D-ribulose 5-phosphate (non-oxidative stage)
Step 1 of 1: ribose-5-phosphate isomerase (EC 5.3.1.6). Genes: rpiA (ETAF_2680, A0A0H3DVV5)
  aldehydo-D-ribose 5-phosphate = D-ribulose 5-phosphate [RHEA:14657]

Sub-pathway: D-glyceraldehyde 3-phosphate and beta-D-fructose 6-phosphate from D-ribose 5-phosphate and D-xylulose 5-phosphate (non-oxidative stage)
Step 2 of 3: transaldolase (EC 2.2.1.2). Genes: tal (ETAF_0518, A0A0H3DRK4)
  D-sedoheptulose 7-phosphate + D-glyceraldehyde 3-phosphate = D-erythrose 4-phosphate + beta-D-fructose 6-phosphate [RHEA:17053]

Sub-pathway: D-ribulose 5-phosphate from D-glucose 6-phosphate (oxidative stage)
Step 1 of 3: glucose-6-phosphate dehydrogenase (NADP(+)) (EC 1.1.1.49); glucose-6-phosphate dehydrogenase [NAD(P)(+)] (EC 1.1.1.363). Genes: zwf (ETAF_1344, A0A0H3DQ08)
  D-glucose 6-phosphate + NADP(+) = 6-phospho-D-glucono-1,5-lactone + NADPH + H(+) [RHEA:15841]
Step 2 of 3: 6-phosphogluconolactonase (EC 3.1.1.31). Genes: pgl (ETAF_1345, A0A0H3DSB8)
  6-phospho-D-glucono-1,5-lactone + H2O = 6-phospho-D-gluconate + H(+) [RHEA:12556]
Step 3 of 3: phosphogluconate dehydrogenase (NADP(+)-dependent, decarboxylating) (EC 1.1.1.44). Genes: ETAF_1126 (A0A0H3DRZ1)
  6-phospho-D-gluconate + NADP(+) = D-ribulose 5-phosphate + CO2 + NADPH [RHEA:10116]

Pathway: pentose phosphate pathway (carbohydrate degradation) in Edwardsiella tarda FL6-60.
